Cofactor and Prosthetic Group Biosynthesis in Sodalis glossinidius str. 'morsitans'
Subsystem of KBase model GCF_000010085.1, a genome-scale metabolic model of Sodalis glossinidius str. 'morsitans'. It holds 6 reactions and 4 genes.
The model file names no subsystems; reactions are grouped by the subsystem or pathway that their identifiers have in BiGG, VMH, KEGG or MetaCyc, so a group may be only a fragment of its pathway.

- S-Adenosyl-L-methionine + S + Dethiobiotin → L-Methionine + H+ + BIOT + 5'-Deoxyadenosine in the cytosol. Biotin synthase (EC 2.8.1.6), encoded by SGP1_RS07685.
- NADH + H+ + 2-C-methyl-D-erythritol2-4-cyclodiphosphate → H2O + NAD + 1-Hydroxy-2-methyl-2-butenyl 4-diphosphate in the cytosol. 2C-methyl-D-erythritol 2,4 cyclodiphosphate dehydratase, encoded by SGP1_RS16045.
- 3 Fumarate + ProtoporphyrinogenIX ⇌ 3 Succinate + Protoporphyrin in the cytosol. protoporphyrinogen oxidase (anaerobic) (EC 1.3.3.4), encoded by SGP1_RS01010.
- ATP + L-Tyrosine + L-Cysteine + 1-deoxy-D-xylulose5-phosphate → H2O + CO2 + PPi + AMP + L-Alanine + 2 H+ + 4-Methyl-5--2-phosphoethyl-thiazole + 4-Hydroxy-benzylalcohol in the cytosol. thiazole phosphate synthesis, encoded by SGP1_RS01150.
- S-Adenosyl-L-methionine + 2-Demethylmenaquinone 8 → S-Adenosyl-homocysteine + H+ + Menaquinone 8 in the cytosol. S-adenosylmethione:2-demethylmenaquinone methyltransferase, no gene assigned.
- H2O + NAD + AIR → NADH + 2 Formate + 4 H+ + 4-Amino-5-phosphomethyl-2-methylpyrimidine in the cytosol. 4-amino-2-methyl-5-phosphomethylpyrimidine synthetase, no gene assigned.

Genes: SGP1_RS07685, SGP1_RS16045, SGP1_RS01010, SGP1_RS01150